L-serine biosynthesis in Secundilactobacillus mixtipabuli

Class: Amino-acid biosynthesis. Proteins placed by automatic annotation (unreviewed entries).

Sub-pathway: L-serine from 3-phospho-D-glycerate
Step 1 of 3: phosphoglycerate dehydrogenase (EC 1.1.1.95); 2-oxoglutarate reductase (EC 1.1.1.399). Genes: serA (IWT30_00964, A0A1Z5IB81), IWT30_00981 (A0A1Z5IBP1)
  (2R)-3-phosphoglycerate + NAD(+) = 3-phosphooxypyruvate + NADH + H(+) [RHEA:12641]
  (R)-2-hydroxyglutarate + NAD(+) = 2-oxoglutarate + NADH + H(+) [RHEA:49612]
Step 2 of 3: phosphoserine transaminase (EC 2.6.1.52). Genes: serC (IWT30_00963, A0A1Z5IB24)
  O-phospho-L-serine + 2-oxoglutarate = 3-phosphooxypyruvate + L-glutamate [RHEA:14329]
  4-(phosphooxy)-L-threonine + 2-oxoglutarate = (R)-3-hydroxy-2-oxo-4-phosphooxybutanoate + L-glutamate [RHEA:16573]
